Pyrimidine degradation in Caproicibacterium amylolyticum LBM18003

Genome GCF_014467055.1 (Clostridia); 5 of 7 orthologous groups present.

- PncA, Ureidoacrylate amidohydrolase (COG1335; EC 3.5.1.110): H6X83_RS00615 (WP_212507271.1, 177 aa), H6X83_RS06135 (WP_212508245.1, 174 aa)
  (1) (Z)-3-ureidoacrylate + H2O + H(+) = (Z)-3-aminoacrylate + NH4(+) + CO2. (2) (Z)-2-methylureidoacrylate + H2O + H(+) = (Z)-2-methylaminoacrylate + NH4(+) + CO2
- RidA, Enamine deaminase RidA (COG0251; EC 3.5.99.10): H6X83_RS03150 (WP_212507724.1, 124 aa)
  (1) 2-iminobutanoate + H2O = 2-oxobutanoate + NH4(+). (2) 2-iminopropanoate + H2O = pyruvate + NH4(+)
- NfnB, Malonic semialdehyde reductase (COG0778; EC 1.1.1.298): H6X83_RS03960 (WP_212507863.1, 168 aa)
  3-hydroxypropanoate + NADP(+) = 3-oxopropanoate + NADPH + H(+)
- RutF, NADH-flavin reductase (COG1853; EC 1.5.1.42): H6X83_RS06160 (WP_212508250.1, 222 aa), H6X83_RS13640 (WP_212506995.1, 165 aa)
  FMNH2 + NAD(+) = FMN + NADH + 2 H(+)
- UraA, Xanthine/uracil permease (COG2233): H6X83_RS10000 (WP_246419636.1, 415 aa)
Not found in this genome: SsuD (COG2141), YdfG (COG4221)
